# bupranolol pharmacodynamics pathway

Organism: Rattus rattus
Source: Rat Genome Database Pathway Ontology annotations
Evidence codes: ISO sequence orthology

The pathway of buopranolol-target interaction and of the biochemical or physiological responses to drug. The drug is non-selective blocker of adrenergic receptor beta. Genetic variations can cause differences in the response of the organism to the drug.

Genes annotated directly: ISO from SMPDB (52):
Kcnj2, Atp1a1, Tnni2, Mylk, Ryr2, Atp1b2, Atp1b4, Kcnj5, Atp1a3, Kcne2, Sntb2, Hcn4, Tnnc1, Itpr1, Tnnc2, Prkaca, Kcnj8, Snta1, Kcnd3, Sntb1, Slc8a1, Kcnj3, Abcc8, Kcnip2, Cacnb1,
Cacna1g, Cacna1h, Pln, Kcnj11, Atp1b1, Tnnt1, Atp2a2, Tnnt3, Kcnk1, Cacna2d2, Kcne1, Plcb1, Prkar1a, Tnni3, Tpm1, Dlg1, Chrm2, Cacna1c, Abcc9, Tpm2, Scn5a, Agtr1, Atp1b3, Kcna5, Adrb1,
Kcnh2, Fxyd2

Identifier: PW:0002136
Parent terms: is a bupranolol drug pathway
